Pyridoxal 5'-phosphate salvage in Arcticibacterium luteifluviistationis

Class: Cofactor metabolism. Proteins placed by automatic annotation (unreviewed entries).

Sub-pathway: pyridoxal 5'-phosphate from pyridoxine 5'-phosphate
Step 1 of 1: pyridoxal 5'-phosphate synthase (EC 1.4.3.5). Genes: pdxH (DJ013_08535, A0A2Z4GAP5)
  pyridoxine 5'-phosphate + O2 = pyridoxal 5'-phosphate + H2O2 [RHEA:15149]
  pyridoxamine 5'-phosphate + O2 + H2O = pyridoxal 5'-phosphate + H2O2 + NH4(+) [RHEA:15817]
